# Pyrimidine metabolism - Leptospira santarosai
KEGG pathway lst00240
Organism: Leptospira santarosai (Prokaryotes > Bacteria > Spirochaetota > Leptospira)
Genes are placed on KEGG's reference pathway by orthology. The organism may not use every step.
Class: Metabolism > Nucleotide metabolism

Pyrimidine ribonucleotide biosynthesis, UMP => UDP/UTP,CDP/CTP (module M00052, complete in this genome)
1. UMP <=> UDP. ATP + UMP <=> ADP + UDP (R00158, EC 2.7.4.22). Catalysed by uridylate kinase: pyrH (LSS_14049).
2. UDP <=> UTP. ATP + UDP <=> ADP + UTP (R00156, EC 2.7.4.6). Catalysed by nucleoside-diphosphate kinase: LSS_06280.
3. UTP => CTP. ATP + UTP + Ammonia <=> ADP + Orthophosphate + CTP (R00571, EC 6.3.4.2). Catalysed by CTP synthase: pyrG (LSS_10853). Alternatively: ATP + UTP + L-Glutamine + H2O <=> ADP + Orthophosphate + CTP + L-Glutamate (R00573, EC 6.3.4.2). Catalysed by CTP synthase: pyrG.
4. CTP <=> CDP. ATP + CDP <=> ADP + CTP (R00570, EC 2.7.4.6). Catalysed by nucleoside-diphosphate kinase: LSS_06280.

De novo pyrimidine biosynthesis, glutamine (+ PRPP) => UMP (module M00051, partly present)
1. L-Glutamine => Carbamoyl phosphate. 2 ATP + L-Glutamine + HCO3- + H2O <=> 2 ADP + Orthophosphate + L-Glutamate + Carbamoyl phosphate (R00575, EC 6.3.5.5). Catalysed by carbamoyl-phosphate synthase large subunit: carB (LSS_02292); carbamoyl-phosphate synthase small subunit: LSS_03074.
2. Carbamoyl phosphate => N-Carbamoyl-L-aspartate. Carbamoyl phosphate + L-Aspartate <=> Orthophosphate + N-Carbamoyl-L-aspartate (R01397, EC 2.1.3.2). Catalysed by aspartate carbamoyltransferase catalytic subunit: LSS_16036.
3. N-Carbamoyl-L-aspartate <=> (S)-Dihydroorotate. (S)-Dihydroorotate + H2O <=> N-Carbamoyl-L-aspartate (R01993, EC 3.5.2.3). Catalysed by dihydroorotase: LSS_05131.
4. (S)-Dihydroorotate <=> Orotate. (S)-Dihydroorotate + Quinone <=> Orotate + Hydroquinone (R01868, EC 1.3.5.2). Catalysed by dihydroorotate dehydrogenase: LSS_05980.
5. Orotate + 5-Phospho-alpha-D-ribose 1-diphosphate <=> Orotidine 5'-phosphate. Orotidine 5'-phosphate + Diphosphate <=> Orotate + 5-Phospho-alpha-D-ribose 1-diphosphate (R01870, EC 2.4.2.10). Catalysed by orotate phosphoribosyltransferase: LSS_02017.
6. Orotidine 5'-phosphate => UMP. Orotidine 5'-phosphate <=> UMP + CO2 (R00965, EC 4.1.1.23). Catalysed by orotidine-5'-phosphate decarboxylase: LSS_08874.

Pyrimidine deoxyribonucleotide biosynthesis, UDP => dTTP (module M00938, partly present)
1. UDP => dUDP. dUDP + Thioredoxin disulfide + H2O <=> Thioredoxin + UDP (R02018, EC 1.17.4.1). Catalysed by ribonucleoside-diphosphate reductase alpha chain: LSS_19513.
2. dUDP <=> dUTP. ATP + dUDP <=> ADP + dUTP (R02331, EC 2.7.4.6). Catalysed by nucleoside-diphosphate kinase: LSS_06280.
3. dUTP => dUMP. dUTP + H2O <=> dUMP + Diphosphate (R02100, EC 3.6.1.23). Catalysed by dUTP diphosphatase: LSS_16356.
4. dUMP => dTMP. Reaction R02101 or R06613. No gene is listed for this step.
5. dTMP => dTDP. ATP + dTMP <=> ADP + dTDP (R02094, EC 2.7.4.9). Catalysed by dTMP kinase: LSS_14219.
6. dTDP <=> dTTP. ATP + dTDP <=> ADP + dTTP (R02093, EC 2.7.4.6). Catalysed by nucleoside-diphosphate kinase: LSS_06280.

Deoxyribonucleotide biosynthesis, ADP/GDP/CDP/UDP => dATP/dGTP/dCTP/dUTP (module M00053, partly present)
1. ADP => dADP. dADP + Thioredoxin disulfide + H2O <=> Thioredoxin + ADP (R02017, EC 1.17.4.1). Catalysed by ribonucleoside-diphosphate reductase alpha chain: LSS_19513.
2. dADP => dATP. ATP + dADP <=> ADP + dATP (R01137, EC 2.7.4.6). Catalysed by nucleoside-diphosphate kinase: LSS_06280.
3. New starting compound: GDP => dGDP. dGDP + Thioredoxin disulfide + H2O <=> GDP + Thioredoxin (R02019, EC 1.17.4.1). Catalysed by ribonucleoside-diphosphate reductase alpha chain: LSS_19513.
4. dGDP => dGTP. ATP + dGDP <=> ADP + dGTP (R01857, EC 2.7.4.6). Catalysed by nucleoside-diphosphate kinase: LSS_06280.
5. New starting compound: CDP => dCDP. dCDP + Thioredoxin disulfide + H2O <=> Thioredoxin + CDP (R02024, EC 1.17.4.1). Catalysed by ribonucleoside-diphosphate reductase alpha chain: LSS_19513.
6. dCDP <=> dCTP. ATP + dCDP <=> ADP + dCTP (R02326, EC 2.7.4.6). Catalysed by nucleoside-diphosphate kinase: LSS_06280.
7. New starting compound: UDP => dUDP. Reaction R02018 (LSS_19513), as in step 1 of module M00938.
8. dUDP <=> dUTP. Reaction R02331 (LSS_06280), as in step 2 of module M00938.

Further reactions
- UMP => Uridine. UMP + H2O <=> Uridine + Orthophosphate (R00963, EC 3.1.3.5). Catalysed by 5'/3'-nucleotidase: LSS_03469.
- Uridine <=> Uracil. Uridine + Orthophosphate <=> Uracil + alpha-D-Ribose 1-phosphate (R01876, EC 2.4.2.2). Catalysed by purine/pyrimidine-nucleoside phosphorylase: LSS_19855.
- dUMP => dUDP. ATP + dUMP <=> ADP + dUDP (R02098, EC 2.7.4.9). Catalysed by dTMP kinase: LSS_14219.
- dUMP => Deoxyuridine. dUMP + H2O <=> Deoxyuridine + Orthophosphate (R02102, EC 3.1.3.5). Catalysed by 5'/3'-nucleotidase: LSS_03469.
- dTMP => Thymidine. dTMP + H2O <=> Thymidine + Orthophosphate (R01569, EC 3.1.3.5). Catalysed by 5'/3'-nucleotidase: LSS_03469.
- Thymidine <=> Thymine + 2-Deoxy-D-ribose 1-phosphate. Thymidine + Orthophosphate <=> Thymine + 2-Deoxy-D-ribose 1-phosphate (R01570, EC 2.4.2.2). Catalysed by purine/pyrimidine-nucleoside phosphorylase: LSS_19855.
- dTTP => dTMP. dTTP + H2O <=> dTMP + Diphosphate (R11323, EC 3.6.1.9, 3.6.1.-). Catalysed by nucleoside triphosphate diphosphatase: LSS_04951; nucleoside triphosphate pyrophosphatase: LSS_15311.
- UTP => UMP. UTP + H2O <=> UMP + Diphosphate (R00662, EC 3.6.1.9, 3.6.1.-). Catalysed by nucleoside triphosphate diphosphatase: LSS_04951; nucleoside triphosphate pyrophosphatase: LSS_15311.
- CTP => CMP. CTP + H2O <=> CMP + Diphosphate (R00515, EC 3.6.1.9, 3.6.1.-). Catalysed by nucleoside triphosphate diphosphatase: LSS_04951; nucleoside triphosphate pyrophosphatase: LSS_15311.
- Cytosine <=> Cytidine. Cytidine + Orthophosphate <=> Cytosine + alpha-D-Ribose 1-phosphate (R02296, EC 2.4.2.2). Catalysed by purine/pyrimidine-nucleoside phosphorylase: LSS_19855.
- CMP => Cytidine. CMP + H2O <=> Cytidine + Orthophosphate (R00511, EC 3.1.3.5). Catalysed by 5'/3'-nucleotidase: LSS_03469.
- CMP <=> CDP. ATP + CMP <=> ADP + CDP (R00512, EC 2.7.4.25). Catalysed by CMP/dCMP kinase: LSS_02979.
- dCMP => Deoxycytidine. dCMP + H2O <=> Deoxycytidine + Orthophosphate (R01664, EC 3.1.3.5). Catalysed by 5'/3'-nucleotidase: LSS_03469.
- dCMP <=> dCDP. ATP + dCMP <=> ADP + dCDP (R01665, EC 2.7.4.25). Catalysed by CMP/dCMP kinase: LSS_02979.
- 2'-Deoxy-5-hydroxymethylcytidine-5'-diphosphate => 2'-Deoxy-5-hydroxymethylcytidine-5'-triphosphate. 2'-Deoxy-5-hydroxymethylcytidine-5'-diphosphate + ATP <=> 2'-Deoxy-5-hydroxymethylcytidine-5'-triphosphate + ADP (R00139, EC 2.7.4.6). Catalysed by nucleoside-diphosphate kinase: LSS_06280.
- dCTP => dUTP. dCTP + H2O <=> dUTP + Ammonia (R02325, EC 3.5.4.13). Catalysed by dCTP deaminase: LSS_14466.
- 3'-UMP => Uridine. 3'-UMP + H2O <=> Uridine + Orthophosphate (R01877, EC 3.1.3.6). Catalysed by 5'/3'-nucleotidase: LSS_03469.
- 3'-CMP => Cytidine. 3'-CMP + H2O <=> Cytidine + Orthophosphate (R02370, EC 3.1.3.6). Catalysed by 5'/3'-nucleotidase: LSS_03469.

Modules complete in this genome
- Pyrimidine ribonucleotide biosynthesis, UMP => UDP/UTP,CDP/CTP (M00052)
